Organism: Pampusana beccarii. Proteins placed by automatic annotation (unreviewed entries).

Other members. Genes: Cyp17a1 (ALOBEC_R03703, A0A7L4G4S5)

Pathway: steroid biosynthesis (lipid metabolism) in Pampusana beccarii.
